MapMan bin: Protein biosynthesis > ribosome biogenesis > rRNA biosynthesis > rRNA transcription > regulatory protein (MAS2)
Species: Beta vulgaris subsp. vulgaris
Database: MapMan bin assignment (MapMan store resource 534)
Identifier: 17.1.1.1.3
Parent bin: Protein biosynthesis > ribosome biogenesis > rRNA biosynthesis > rRNA transcription

Genes assigned to this bin (1):
- bv5_119330_frar
